A KEGG organism pathway
Organism: Triticum urartu (red wild einkorn wheat) (Eukaryotes > Plants > Monocots > Grass family)
Projected from a reference pathway through KEGG orthologs, so not all of it need apply to this organism.

## Reactions
* L-Serine <=> D-Serine (R00589, EC 5.1.1.18). Catalysed by serine racemase: SR (125539386).
* D-Cysteine => Pyruvate. D-Cysteine + H2O <=> Hydrogen sulfide + Ammonia + Pyruvate (R01874, EC 4.4.1.15). Catalysed by D-cysteine desulfhydrase: D-CDES (125514774).
* LL-2,6-Diaminoheptanedioate <=> meso-2,6-Diaminoheptanedioate (R02735, EC 5.1.1.7). Catalysed by diaminopimelate epimerase: 125508098.
* meso-2,6-Diaminoheptanedioate => L-Lysine. meso-2,6-Diaminoheptanedioate <=> L-Lysine + CO2 (R00451, EC 4.1.1.20). Catalysed by diaminopimelate decarboxylase: 125515240.

This pathway is D-Amino acid metabolism - Triticum urartu (red wild einkorn wheat).
KEGG pathway tua00470
Class: Metabolism > Metabolism of other amino acids
